Amino acid metabolism > degradation > branched-chain amino acid > leucine
Dioscorea dumetorum, MapMan bin assignment (PLAZA 5.0)

Identifier: 4.2.7.5
Parent bin: Amino acid metabolism > degradation > branched-chain amino acid
Child terms with annotated genes: Amino acid metabolism > degradation > branched-chain amino acid > leucine > methylcrotonoyl-CoA carboxylase heterodimer (1); Amino acid metabolism > degradation > branched-chain amino acid > leucine > hydroxymethylglutaryl-CoA lyase (3)

Amino acid metabolism > degradation > branched-chain amino acid > leucine > methylcrotonoyl-CoA carboxylase heterodimer (1):
DDU272G0216

Amino acid metabolism > degradation > branched-chain amino acid > leucine > hydroxymethylglutaryl-CoA lyase (3):
- DDU274G0279
- DDU477G0008
- DDU528G0008
